# Coenzyme metabolism > chlorophyll metabolism > chlorophyll catabolism > PAO-phyllobilin pathway > pheophytin pheophorbide hydrolase (PPH)

Organism: Glycine max
Source: MapMan bin assignment (PLAZA 5.0)

Genes assigned to this bin (3):
- LOC100802865 (putative pheophytinase)
- LOC100791985 (putative pheophytinase)
- LOC100797968 (putative pheophytinase)

Identifier: 7.13.2.5.2
Parent bin: Coenzyme metabolism > chlorophyll metabolism > chlorophyll catabolism > PAO-phyllobilin pathway
